IAA biosynthesis VI (via indole-3-acetamide)

Organism: Gossypium raimondii
Source: Plant Reactome R-GRA-1119388; GO: obsolete indoleacetic acid biosynthetic process via tryptophan (GO:0009848)

Inferred computationally, by protein orthology, from the curated rice pathway; names of forms and residue numbers follow that pathway's proteins.

Part of: Hormone signaling, transport, and metabolism

Steps:

Step 1. indole acetamide hydrolase/amidase
Equation: indole-3-acetamide + H2O → IAA + NH3
Compartment: cytosol
Catalyst: Homologues of amidase family protein (LOC_OS04G02754.1), amidase activity (EC 3.5.1.4)
Where:
  IAA = indole-3-acetic acid
  Homologues of amidase family protein (LOC_OS04G02754.1) = any of LOC105804838, LOC105804839

Genes (2): LOC105804838, LOC105804839